Pathway: Viral life cycle - HIV-1 - Photorhabdus thracensis
KEGG pathway ptt03250
Organism: Photorhabdus thracensis (Prokaryotes > Bacteria > Enterobacteria > Photorhabdus)
Projected from a reference pathway through KEGG orthologs, so not all of it need apply to this organism.
Class: Genetic Information Processing > Information processing in viruses

[Genes]
- VY86_06140: peptidylprolyl isomerase [K03767; EC 5.2.1.8]
